Organism: Gymnodinialimonas ceratoperidinii. Proteins placed by automatic annotation (unreviewed entries).

Sub-pathway: S-adenosyl-L-methionine from L-methionine
Step 1 of 1: methionine adenosyltransferase (EC 2.5.1.6). Genes: metK (KYE46_16810, A0A8F6TXI8)
  L-methionine + ATP + H2O = S-adenosyl-L-methionine + phosphate + diphosphate [RHEA:21080]

Pathway: S-adenosyl-L-methionine biosynthesis (amino-acid biosynthesis) in Gymnodinialimonas ceratoperidinii.
